Clusters of the STRING functional association network
Organism: Methanoculleus bourgensis MS2

Mixed, incl. ATP cone domain, and Lipid A metabolic process: BN140_RS03060, BN140_RS03065, BN140_RS03515, BN140_RS06500, BN140_RS12480
Mixed, incl. MMPL family, and CO dehydrogenase, alpha-bundle: BN140_RS02070, BN140_RS02075, BN140_RS02080, BN140_RS02085, BN140_RS09700, aglJ, BN140_RS10420
Mixed, incl. Cytochrome complex assembly, and Glutamine amidotransferase class-I: BN140_RS09980, BN140_RS09985, BN140_RS09990, BN140_RS09995, BN140_RS13140
Mixed, incl. Helicase HerA, central domain, and Rubredoxin, iron-binding site: BN140_RS00635, BN140_RS00640, BN140_RS00645, BN140_RS00650, BN140_RS04185, BN140_RS04200, BN140_RS04205
Mixed, incl. Acyltransferase family, and UbiA prenyltransferase superfamily: BN140_RS12530, ubiA5, BN140_RS12550, BN140_RS12960, BN140_RS12965, BN140_RS12970
Mixed, incl. Flavodoxin, and Nucleotide salvage: BN140_RS01240, prk, BN140_RS06845, BN140_RS10195, BN140_RS12490, BN140_RS12495
Mixed, incl. ABC-2 family transporter protein, and ABC transporter-like, ATP-binding domain: BN140_RS00210, BN140_RS00215, BN140_RS00585, BN140_RS00590, BN140_RS00595, BN140_RS00600, BN140_RS00605, BN140_RS00610, BN140_RS01045, BN140_RS01550, BN140_RS02050, BN140_RS03710, BN140_RS04325, BN140_RS04330, BN140_RS04335, BN140_RS05460, BN140_RS06000, BN140_RS06010, BN140_RS06015, BN140_RS13895, BN140_RS06020, BN140_RS06025, drrC, drrA1, aspC3, ribC, BN140_RS07455, BN140_RS08030, BN140_RS08035, BN140_RS08060, drrA3, BN140_RS08770, BN140_RS08785, BN140_RS08865, BN140_RS08870, BN140_RS14370, BN140_RS14750, BN140_RS10675, BN140_RS10710, BN140_RS10715, BN140_RS10720, BN140_RS10845, BN140_RS10850, BN140_RS11325, BN140_RS11655, BN140_RS11660, drrA5, drrB, BN140_RS14380, BN140_RS11700, BN140_RS12890, BN140_RS06005, BN140_RS14420
Mixed, incl. ABC-2 family transporter protein, and ABC transporter-like, ATP-binding domain: BN140_RS00210, BN140_RS00215, BN140_RS00585, BN140_RS00590, BN140_RS00595, BN140_RS00600, BN140_RS00605, BN140_RS00610, BN140_RS01045, BN140_RS02050, BN140_RS03710, BN140_RS04325, BN140_RS04330, BN140_RS06000, BN140_RS06010, BN140_RS06015, BN140_RS13895, BN140_RS06020, BN140_RS06025, drrC, drrA1, aspC3, ribC, BN140_RS07455, BN140_RS08030, BN140_RS08035, BN140_RS08060, drrA3, BN140_RS08865, BN140_RS08870, BN140_RS10710, BN140_RS10715, BN140_RS10720, BN140_RS10845, BN140_RS10850, BN140_RS11655, BN140_RS11660, drrA5, drrB, BN140_RS12890, BN140_RS06005
Mixed, incl. ABC-2 family transporter protein, and ABC-2 transporter: BN140_RS00210, BN140_RS00215, BN140_RS00585, BN140_RS00590, BN140_RS00595, BN140_RS00600, BN140_RS00605, BN140_RS00610, BN140_RS01045, BN140_RS02050, BN140_RS03710, BN140_RS04325, BN140_RS04330, drrC, drrA1, aspC3, ribC, BN140_RS07455, BN140_RS08030, BN140_RS08035, BN140_RS08060, drrA3, BN140_RS08865, BN140_RS08870, BN140_RS10710, BN140_RS10715, BN140_RS10720, BN140_RS10845, BN140_RS10850, BN140_RS11655, BN140_RS11660, drrA5, drrB, BN140_RS12890
Mixed, incl. ABC-2 family transporter protein, and Glycoside transport: BN140_RS00210, BN140_RS00215, BN140_RS00585, BN140_RS00590, BN140_RS00595, BN140_RS00600, BN140_RS00605, BN140_RS00610, BN140_RS01045, BN140_RS02050, BN140_RS03710, BN140_RS04325, BN140_RS04330, BN140_RS08030, BN140_RS08035, BN140_RS08060, drrA3, BN140_RS08865, BN140_RS08870, BN140_RS10710, BN140_RS10715, BN140_RS10720, BN140_RS10845, BN140_RS10850, BN140_RS11655, BN140_RS11660, drrA5, drrB, BN140_RS12890
ABC-2 family transporter protein, and Glycoside transport: BN140_RS00210, BN140_RS00215, BN140_RS01045, BN140_RS02050, BN140_RS03710, BN140_RS04325, BN140_RS04330, BN140_RS08030, BN140_RS08035, BN140_RS08060, drrA3, BN140_RS08865, BN140_RS08870, BN140_RS10710, BN140_RS10715, BN140_RS10720, BN140_RS10845, BN140_RS10850, BN140_RS12890
ABC-2 family transporter protein, and Glycoside transport: BN140_RS00210, BN140_RS00215, BN140_RS01045, BN140_RS02050, BN140_RS08030, BN140_RS08035, BN140_RS08060, drrA3, BN140_RS10710, BN140_RS10715, BN140_RS10720, BN140_RS12890
ABC-2 family transporter protein, and Glycoside transport: BN140_RS01045, BN140_RS02050, BN140_RS08030, BN140_RS08035, BN140_RS08060
ABC-2 transporter, and Polysaccharide biosynthesis C-terminal domain: BN140_RS03710, BN140_RS08865, BN140_RS08870, BN140_RS10845, BN140_RS10850
Mixed, incl. Domain of unknown function DUF4162, and 4Fe-4S binding domain: BN140_RS00585, BN140_RS00590, BN140_RS00595, BN140_RS00600, BN140_RS00605
Mixed, incl. Microbody, and Riboflavin synthase complex: drrC, drrA1, aspC3, ribC, BN140_RS07455
Mixed, incl. ABC-2 family transporter protein, and Helix-turn-helix XRE-family like proteins: BN140_RS06000, BN140_RS06010, BN140_RS06015, BN140_RS13895, BN140_RS06005
RIO kinase, and Small ribosomal subunit: BN140_RS00760, BN140_RS02210, rps19p, rps3p, rps5s, BN140_RS12995
Mixed, incl. PKD domain, and WD40/YVTN repeat-like-containing domain superfamily: BN140_RS01550, BN140_RS04335, BN140_RS05460, BN140_RS08770, BN140_RS08785, BN140_RS14370, BN140_RS14750, BN140_RS10675, BN140_RS11325, BN140_RS14380, BN140_RS11700, BN140_RS14420
PEGA, and MatE: BN140_RS01550, BN140_RS04335, BN140_RS05460, BN140_RS14380, BN140_RS11700
Mixed, incl. FtsX-like permease family, and MacB, ATP-binding domain: BN140_0455, BN140_RS02270, BN140_RS02275, BN140_RS02280, BN140_RS02285, BN140_RS02290, BN140_RS07005, BN140_RS07010, BN140_RS07015, BN140_RS07470, BN140_RS07475, BN140_RS07480, BN140_RS07485
Mixed, incl. MacB, ATP-binding domain, and FtsX-like permease family: BN140_RS07005, BN140_RS07010, BN140_RS07015, BN140_RS07470, BN140_RS07475, BN140_RS07480, BN140_RS07485
Lipoprotein, and Peptide cross-linking: BN140_RS02270, BN140_RS02275, BN140_RS02280, BN140_RS02285, BN140_RS02290
Mixed, incl. ChlI/MoxR, AAA lid domain, and Aminopeptidase activity: BN140_RS10585, BN140_RS10590, BN140_RS10595, BN140_RS10600, BN140_RS10605
Mostly uncharacterized, incl. Xylose isomerase-like superfamily, and Base excision repair: BN140_RS01375, BN140_RS01380, BN140_RS01385, BN140_RS03325, BN140_RS03330, terB, uvsE, mutY, BN140_RS03665, BN140_RS03670, BN140_RS03675, BN140_RS03685, BN140_RS03695, BN140_RS03700, int, BN140_RS06350, udg, BN140_RS12300, hisG3, BN140_RS12420, BN140_RS03680
Mostly uncharacterized, incl. Protein acylation, and Core-binding (CB) domain: BN140_RS01375, BN140_RS01380, BN140_RS01385, BN140_RS03325, BN140_RS03330, terB, int, BN140_RS06350, udg, BN140_RS12300, hisG3, BN140_RS12420
Mixed, incl. DNA N-glycosylase activity, and Cell wall: BN140_RS03325, BN140_RS03330, terB, udg, BN140_RS12300
Mixed, incl. Core-binding (CB) domain, and Small heat shock protein: BN140_RS01375, BN140_RS01380, BN140_RS01385, int, BN140_RS06350
Mixed, incl. HEPN domain, and FAS1 domain: BN140_RS03675, BN140_RS03685, BN140_RS03695, BN140_RS03700, BN140_RS03680
Mixed, incl. ABC transporters, and Prosthetic group metabolic process: BN140_RS00655, BN140_RS00660, BN140_RS00665, tsaA, modA, BN140_RS00990, BN140_RS00995, BN140_RS01590, BN140_RS01595, BN140_RS01600, BN140_RS01605, nifD1, nifD3, nifH, BN140_RS01645, iscS, cutA1, fdhD1, BN140_RS02365, BN140_RS02370, BN140_RS02485, BN140_RS02490, BN140_RS02495, BN140_RS02500, wtpA, BN140_RS02510, BN140_RS02515, BN140_RS02560, BN140_RS02565, BN140_RS02570, moaC, thiI, mobA, BN140_RS04840, mobB, moaA, nifU, BN140_RS06740, BN140_RS07135, sufB, sufC, BN140_RS07630, BN140_RS07635, BN140_RS08825, BN140_RS08830, modB, modC, nifB, BN140_RS08880, moeB, moaD, moaE, BN140_RS10930, BN140_RS11580, fdhD3, BN140_RS11775, iscS-2, moaB, pcm
Translation initiation factor activity, and Elongation factor Tu domain 2: yciH, eif2b, rps17p, BN140_RS08750, eif1a
Mixed, incl. ABC transporters, and Prosthetic group metabolic process: BN140_RS00660, BN140_RS00665, modA, BN140_RS00990, BN140_RS00995, BN140_RS01590, BN140_RS01595, BN140_RS01600, BN140_RS01605, nifD1, nifD3, nifH, BN140_RS01645, iscS, cutA1, fdhD1, BN140_RS02365, BN140_RS02370, BN140_RS02485, BN140_RS02490, BN140_RS02495, BN140_RS02500, wtpA, BN140_RS02510, BN140_RS02515, BN140_RS02560, BN140_RS02565, BN140_RS02570, moaC, thiI, mobA, BN140_RS04840, mobB, moaA, nifU, BN140_RS06740, BN140_RS07135, sufB, sufC, BN140_RS07630, BN140_RS07635, modB, modC, nifB, BN140_RS08880, moeB, moaD, moaE, BN140_RS10930, BN140_RS11580, fdhD3, BN140_RS11775, iscS-2, moaB, pcm
ABC transporters, and Sulfur relay system: BN140_RS00660, BN140_RS00665, modA, BN140_RS00990, BN140_RS00995, iscS, BN140_RS02485, BN140_RS02490, BN140_RS02495, BN140_RS02500, wtpA, BN140_RS02510, BN140_RS02515, BN140_RS02560, BN140_RS02565, BN140_RS02570, moaC, thiI, mobA, BN140_RS04840, mobB, moaA, nifU, BN140_RS06740, BN140_RS07135, sufB, sufC, BN140_RS07630, BN140_RS07635, modB, modC, moeB, moaD, moaE, BN140_RS10930, BN140_RS11580, fdhD3, BN140_RS11775, iscS-2, moaB, pcm
Prosthetic group metabolic process, and Molybdate ion transport: BN140_RS00660, BN140_RS00665, modA, BN140_RS00990, BN140_RS00995, BN140_RS02485, BN140_RS02490, BN140_RS02495, BN140_RS02500, wtpA, BN140_RS02510, BN140_RS02515, BN140_RS02560, BN140_RS02565, BN140_RS02570, moaC, mobA, mobB, moaA, BN140_RS07630, BN140_RS07635, modB, modC, moeB, moaD, moaE, BN140_RS10930, fdhD3, moaB
Molybdate ion transport, and MetI-like superfamily: BN140_RS00660, BN140_RS00665, modA, BN140_RS02485, BN140_RS02490, BN140_RS02495, BN140_RS02500, wtpA, BN140_RS02510, BN140_RS02515, BN140_RS02560, BN140_RS02565, BN140_RS02570, modB, modC
NifC-like ABC-type porter, and Molybdate ABC transporter, substrate-binding protein: BN140_RS00660, BN140_RS00665, modA, modB, modC
Periplasmic space, and TOBE domain: BN140_RS02485, BN140_RS02490, BN140_RS02495, BN140_RS02500, BN140_RS02560, BN140_RS02565, BN140_RS02570
Sulfur relay system, and PBP superfamily domain: BN140_RS00990, BN140_RS00995, moaC, mobA, mobB, moaA, moeB, moaD, moaE, BN140_RS10930, moaB
Molybdenum cofactor biosynthesis, and MoaB/Mog domain: BN140_RS00990, BN140_RS00995, moaC, moaA, moaB
Cysteine desulfurase, and tRNA thio-modification: iscS, thiI, BN140_RS04840, nifU, BN140_RS06740, sufB, sufC, BN140_RS11580, BN140_RS11775, iscS-2
